UDP-N-acetyl-alpha-D-glucosamine biosynthesis in Pseudorhizobium banfieldiae

Class: Nucleotide-sugar biosynthesis. Proteins placed by automatic annotation (unreviewed entries).

Sub-pathway: UDP-N-acetyl-alpha-D-glucosamine from N-acetyl-alpha-D-glucosamine 1-phosphate
Step 1 of 1: UDP-N-acetylglucosamine diphosphorylase (EC 2.7.7.23); glucosamine-1-phosphate N-acetyltransferase (EC 2.3.1.157). Genes: glmU (NT26_1820, L0NF77)
  N-acetyl-alpha-D-glucosamine 1-phosphate + UTP + H(+) = UDP-N-acetyl-alpha-D-glucosamine + diphosphate [RHEA:13509]
  alpha-D-glucosamine 1-phosphate + acetyl-CoA = N-acetyl-alpha-D-glucosamine 1-phosphate + CoA + H(+) [RHEA:13725]
